Organism: Halopenitus persicus CBA1233, genome GCF_002355635.1 (Euryarchaeota); 18 of 33 orthologous groups of one pathway present.

- RplA, Ribosomal protein L1 (COG0081): CPZ00_RS01625 (WP_096389069.1, 212 aa)
- RplB, Ribosomal protein L2 (COG0090): CPZ00_RS02725 (WP_096389469.1, 240 aa)
- RplC, Ribosomal protein L3 (COG0087): CPZ00_RS02740 (WP_096389473.1, 338 aa)
- RplD, Ribosomal protein L4 (COG0088): CPZ00_RS02735 (WP_096389471.1, 248 aa)
- RplE, Ribosomal protein L5 (COG0094): CPZ00_RS02675 (WP_096389452.1, 170 aa)
- RplF, Ribosomal protein L6P/L9E (COG0097): CPZ00_RS02660 (WP_096389448.1, 178 aa)
- RplJ, Ribosomal protein L10 (COG0244): CPZ00_RS01620 (WP_096389068.1, 347 aa)
- RplK, Ribosomal protein L11 (COG0080): CPZ00_RS01635 (WP_096389071.1, 158 aa)
- RplM, Ribosomal protein L13 (COG0102): CPZ00_RS01905 (WP_096389152.1, 149 aa)
- RplN, Ribosomal protein L14 (COG0093): CPZ00_RS02690 (WP_096389458.1, 132 aa)
- RplO, Ribosomal protein L15 (COG0200): CPZ00_RS02630 (WP_096389435.1, 163 aa)
- RplP, Ribosomal protein L16/L10AE (COG0197): CPZ00_RS08340 (WP_096390470.1, 176 aa)
- RplR, Ribosomal protein L18 (COG0256): CPZ00_RS02645 (WP_096389440.1, 185 aa)
- RplV, Ribosomal protein L22 (COG0091): CPZ00_RS02715 (WP_096389465.1, 158 aa)
- RplW, Ribosomal protein L23 (COG0089): CPZ00_RS02730 (WP_096389470.1, 84 aa)
- RplX, Ribosomal protein L24 (COG0198): CPZ00_RS02685 (WP_096389456.1, 118 aa)
- RpmC, Ribosomal protein L29 (COG0255): CPZ00_RS02705 (WP_096389462.1, 70 aa)
- RpmD, Ribosomal protein L30/L7E (COG1841): CPZ00_RS02635 (WP_096389438.1, 154 aa)
Not found in this genome: RplI (COG0359), RplL (COG0222), RplQ (COG0203), RplS (COG0335), RplT (COG0292), RplU (COG0261), RplY (COG1825), RpmA (COG0211), RpmB (COG0227), RpmE (COG0254), RpmF (COG0333), RpmG (COG0267), RpmH (COG0230), RpmI (COG0291), RpmJ (COG0257)

Pathway or system: Ribosome 50S subunit.
